Organism: Hordeum vulgare
Source: MapMan bin assignment (PLAZA 5.0)

Genes assigned to this bin (1):
- Horvu_MOREX_4H01G224800

MapMan bin: RNA processing > organelle machinery > RNA modification > C-to-U RNA editing > PPR-type RNA editing factor activities > RNA editing factor (MEF14)
Identifier: 16.11.3.3.4.12
Parent bin: RNA processing > organelle machinery > RNA modification > C-to-U RNA editing > PPR-type RNA editing factor activities
